# Phytohormone action > ethylene > perception and signal transduction > regulatory EIN2-phosphorylating kinase (CTR1)

Organism: Lotus japonicus
Source: MapMan bin assignment (MapMan store resource 543)

Genes assigned to this bin (1):
- lotjagi5g1v0091200

Identifier: 11.5.2.6
Parent bin: Phytohormone action > ethylene > perception and signal transduction
